Organism: Salvia bowleyana
Source: MapMan bin assignment (PLAZA 5.0)

SWI-B complexes (2):
SalBow5G5239, SalBow6G5645

Plastid nucleoid-associated activities (2):
SalBow2G2200, SalBow4G0791

MapMan bin: Chromatin organisation > organelle machinery
Identifier: 12.6
Parent bin: Chromatin organisation
Child terms with annotated genes: Chromatin organisation > organelle machinery > SWI-B chromatin-remodeling complexes (2); Chromatin organisation > organelle machinery > plastid nucleoid-associated activities (2)
